Organism: Luteococcus japonicus LSP_Lj1. Proteins placed by automatic annotation (unreviewed entries).

Sub-pathway: succinyl-CoA from propanoyl-CoA
Step 3 of 3: methylmalonyl-CoA mutase (EC 5.4.99.2). Genes: FM114_10160 (A0A1R4JXK6)
  (R)-methylmalonyl-CoA = succinyl-CoA [RHEA:22888]

Pathway: propanoyl-CoA degradation (metabolic intermediate metabolism) in Luteococcus japonicus LSP_Lj1.
